Organism: Erigeron canadensis
Source: MapMan bin assignment (PLAZA 5.0)

Genes assigned to this bin (1):
- ECA232G4063

MapMan bin: Lipid metabolism > phytosterol biosynthesis > plant sterol pathway > cyclopropylsterol isomerase (CPI)
Identifier: 5.5.1.8
Parent bin: Lipid metabolism > phytosterol biosynthesis > plant sterol pathway
